Hydrogen sulfide biosynthesis in Rhodovulum strictum

Class: Sulfur metabolism. Proteins placed by automatic annotation (unreviewed entries).

Sub-pathway: sulfite from sulfate
Step 1 of 3: sulfate adenylyltransferase (EC 2.7.7.4); adenylyl-sulfate kinase (EC 2.7.1.25). Genes: cysC (GH815_06085, A0A844B2F8)
  sulfate + ATP + H(+) = adenosine 5'-phosphosulfate + diphosphate [RHEA:18133]
  adenosine 5'-phosphosulfate + ATP = 3'-phosphoadenylyl sulfate + ADP + H(+) [RHEA:24152]
